# Solute transport > carrier-mediated transport > VIT family > iron cation transporter (VTL)

Organism: Triticum turgidum
Source: MapMan bin assignment (PLAZA 5.0)

Genes assigned to this bin (6):
TRITD2Av1G228430, TRITD2Av1G251360, TRITD2Bv1G190000, TRITD2Bv1G213190, TRITD4Av1G161210, TRITD6Bv1G139510

Identifier: 24.2.12.3
Parent bin: Solute transport > carrier-mediated transport > VIT family
